Organism: Woeseia oceani. Proteins placed by automatic annotation (unreviewed entries).

Sub-pathway: protein N(6)-(lipoyl)lysine from octanoyl-[acyl-carrier-protein]
Step 1 of 2: lipoyl(octanoyl) transferase (EC 2.3.1.181). Genes: lipB (BA177_12635, A0A193LL47)
  octanoyl-[ACP] + L-lysyl-[protein] = N(6)-octanoyl-L-lysyl-[protein] + holo-[ACP] + H(+) [RHEA:17665]
Step 2 of 2: lipoyl synthase (EC 2.8.1.8). Genes: lipA (BA177_15120, A0A193LIJ8)
  [[Fe-S] cluster scaffold protein carrying a second [4Fe-4S](2+) cluster] + N(6)-octanoyl-L-lysyl-[protein] + 2 oxidized [2Fe-2S]-[ferredoxin] + 2 S-adenosyl-L-methionine + 4 H(+) = [[Fe-S] cluster scaffold protein] + N(6)-[(R)-dihydrolipoyl]-L-lysyl-[protein] + 4 Fe(3+) + 2 hydrogen sulfide + 2 5'-deoxyadenosine + 2 L-methionine + 2 reduced [2Fe-2S]-[ferredoxin] [RHEA:16585]

Pathway: protein lipoylation via endogenous pathway (protein modification) in Woeseia oceani.
